Flagellar assembly - Coprothermobacter proteolyticus
KEGG pathway cpo02040
Organism: Coprothermobacter proteolyticus (Prokaryotes > Bacteria > Coprothermobacterota > Coprothermobacter)
Genes are placed on KEGG's reference pathway by orthology. The organism may not use every step.
Class: Cellular Processes > Cell motility

## Genes
  COPRO5265_0315: flagellar hook-basal body complex protein FliE [K02408]
  COPRO5265_0316: flagellar M-ring protein FliF [K02409]
  COPRO5265_0317: flagellar motor switch protein FliG [K02410]
  COPRO5265_0318: hypothetical protein [K02411]
  fliI (COPRO5265_0319): ATP synthase [K02412; EC 7.4.2.8]
  COPRO5265_0329: flagellar motor switch protein FliM [K02416]
  COPRO5265_0330: flagellar motor switch protein FliY [K02417]
  COPRO5265_0332: hypothetical protein [K02418]
  COPRO5265_0333: flagellar biosynthetic protein flip [K02419]
  COPRO5265_0334: flagellar biosynthetic protein FliQ [K02420]
  COPRO5265_0335: ABC transporter substrate-binding protein [K02421]
  COPRO5265_0337: flagellar biosynthesis protein FlhA [K02400]
  COPRO5265_0336: flagellar biosynthesis protein FlhB [K02401]
  COPRO5265_0313: flagellar basal-body rod protein FlgB [K02387]
  COPRO5265_0314: flagellar basal body rod protein FlgC [K02388]
  COPRO5265_0324: flagellar hook protein FlgE [K02390]
  COPRO5265_0297: flagellar hook-basal body complex protein [K02391]
  COPRO5265_0298: flagellar hook protein FlgE [K02392]
  COPRO5265_0302: flagellar hook protein FlgK [K02396]
  COPRO5265_0303: flagellar hook-associated protein 3 [K02397]
  COPRO5265_0307: flagellin protein [K02406]
  COPRO5265_0309: ABC transporter permease [K02407]
  COPRO5265_0306: flagellar protein FliS [K02422]
  COPRO5265_0326: chemotaxis protein [K02556]
  COPRO5265_0327: OmpA family protein [K02557]
  COPRO5265_0694: RNA polymerase sigma factor rpoD [K03086]
  COPRO5265_0727: DNA-directed RNA polymerase subunit sigma-54 [K03092]
